Nitrate reduction (assimilation) in Pluralibacter gergoviae

Class: Nitrogen metabolism. Proteins placed by automatic annotation (unreviewed entries).

Member: nitrite reductase (cytochrome; ammonia-forming) (EC 1.7.2.2). Genes: nrfA (ABW06_08025, A0A0J5L7U1)
  6 Fe(III)-[cytochrome c] + NH4(+) + 2 H2O = 6 Fe(II)-[cytochrome c] + nitrite + 8 H(+) [RHEA:13089]
Other members. Genes: ABW06_18085 (A0A089PGM9), ABW06_06140 (A0A0J5P3E9)
